1,4-dihydroxy-2-naphthoate biosynthesis in Amycolatopsis cihanbeyliensis

Class: Quinol/quinone metabolism. Proteins placed by automatic annotation (unreviewed entries).

Sub-pathway: 1,4-dihydroxy-2-naphthoate from chorismate
Step 2 of 7: 2-succinyl-5-enolpyruvyl-6-hydroxy-3-cyclohexene-1-carboxylic-acid synthase (EC 2.2.1.9). Genes: menD (FB471_3078, A0A542DJP7)
  isochorismate + 2-oxoglutarate + H(+) = 5-enolpyruvoyl-6-hydroxy-2-succinyl-cyclohex-3-ene-1-carboxylate + CO2 [RHEA:25593]
Step 4 of 7: o-succinylbenzoate synthase (EC 4.2.1.113). Genes: menC (FB471_0607, A0A542DD13), menC (FB471_1491, A0A542DFD9)
  (1R,6R)-6-hydroxy-2-succinyl-cyclohexa-2,4-diene-1-carboxylate = 2-succinylbenzoate + H2O [RHEA:10196]
Step 6 of 7: 1,4-dihydroxy-2-naphthoyl-CoA synthase (EC 4.1.3.36). Genes: menB (FB471_3079, A0A542DJQ9)
  2-succinylbenzoyl-CoA + H(+) = 1,4-dihydroxy-2-naphthoyl-CoA + H2O [RHEA:26562]
